UMP biosynthesis via de novo pathway in Mycolicibacterium hassiacum DSM 44199

Class: Pyrimidine metabolism. Proteins placed by automatic annotation (unreviewed entries).

Sub-pathway: (S)-dihydroorotate from bicarbonate
Step 1 of 3: carbamoyl-phosphate synthase (glutamine-hydrolyzing) (EC 6.3.5.5); glutaminase (EC 3.5.1.2). Genes: carA (C731_2086, K5B8L2)
  hydrogencarbonate + L-glutamine + 2 ATP + H2O = carbamoyl phosphate + L-glutamate + 2 ADP + phosphate + 2 H(+) [RHEA:18633]
  L-glutamine + H2O = L-glutamate + NH4(+) [RHEA:15889]
Step 1 of 3: carbamoyl-phosphate synthase (glutamine-hydrolyzing) (EC 6.3.5.5); carbamoyl-phosphate synthase (ammonia) (EC 6.3.4.16). Genes: carB (C731_2087, K5BJX9)
  hydrogencarbonate + L-glutamine + 2 ATP + H2O = carbamoyl phosphate + L-glutamate + 2 ADP + phosphate + 2 H(+) [RHEA:18633]
  hydrogencarbonate + NH4(+) + 2 ATP = carbamoyl phosphate + 2 ADP + phosphate + 2 H(+) [RHEA:18029]
Step 2 of 3: aspartate carbamoyltransferase (EC 2.1.3.2). Genes: pyrB (C731_2083, K5BBF3)
  carbamoyl phosphate + L-aspartate = N-carbamoyl-L-aspartate + phosphate + H(+) [RHEA:20013]
Step 3 of 3: dihydroorotase (EC 3.5.2.3). Genes: pyrC (C731_2084, K5BGC6)
  (S)-dihydroorotate + H2O = N-carbamoyl-L-aspartate + H(+) [RHEA:24296]

Sub-pathway: orotate from (S)-dihydroorotate (quinone route)
Step 1 of 1: dihydroorotate dehydrogenase (quinone) (EC 1.3.5.2). Genes: pyrD (C731_2607, K5BB53)
  (S)-dihydroorotate + a quinone = orotate + a quinol [RHEA:30187]

Sub-pathway: UMP from orotate
Step 1 of 2: orotate phosphoribosyltransferase (EC 2.4.2.10). Genes: pyrE (C731_4188, K5B7F8)
  orotidine 5'-phosphate + diphosphate = orotate + 5-phospho-alpha-D-ribose 1-diphosphate [RHEA:10380]
Step 2 of 2: orotidine-5'-phosphate decarboxylase (EC 4.1.1.23). Genes: pyrF (C731_2088, K5BBF4)
  orotidine 5'-phosphate + H(+) = UMP + CO2 [RHEA:11596]
